Siroheme biosynthesis in Roseicyclus mahoneyensis

Class: Porphyrin-containing compound metabolism. Proteins placed by automatic annotation (unreviewed entries).

Sub-pathway: sirohydrochlorin from precorrin-2
Step 1 of 1: precorrin-2 dehydrogenase (EC 1.3.1.76). Genes: C7455_101886 (A0A316GQE6)
  precorrin-2 + NAD(+) = sirohydrochlorin + NADH + 2 H(+) [RHEA:15613]
